# Redox homeostasis > thiol-based redox regulation

Organism: Musa acuminata
Source: MapMan bin assignment (PLAZA 5.0)

Redox homeostasis > thiol-based redox regulation > thioredoxin reductase activities (7):
Ma09_g28770, Ma04_g21600, Ma07_g21420, Ma05_g11780, Ma11_g05850, Ma08_g09350, Ma09_g28230

Redox homeostasis > thiol-based redox regulation > peroxiredoxin activities (11):
Ma10_g22100, Ma02_g05430, Ma08_g09310, Ma05_g18910, Ma11_g19280, Ma10_g11440, Ma03_g02790, Ma11_g12110, Ma05_g16490, Ma08_g19280, Ma06_g19550

Redox homeostasis > thiol-based redox regulation > thioredoxin activities (38):
Ma01_g06770, Ma01_g07940, Ma02_g05750, Ma02_g16810, Ma02_g16820, Ma02_g19350, Ma02_g19430, Ma03_g10000, Ma03_g13650, Ma03_g24880, Ma04_g28960, Ma05_g07370, Ma05_g28760, Ma05_g30240, Ma06_g04080, Ma06_g27510, Ma06_g33950, Ma07_g02410, Ma07_g12050, Ma07_g17380, Ma07_g23470, Ma08_g01000, Ma08_g01570, Ma08_g05430, Ma08_g06760,
Ma08_g14090, Ma08_g22250, Ma08_g23480, Ma08_g27780, Ma09_g04910, Ma09_g10580, Ma09_g11210, Ma09_g17150, Ma09_g30730, Ma10_g18680, Ma10_g25700, Ma10_g29540, Ma11_g13840

Redox homeostasis > thiol-based redox regulation > methionine sulfoxide reductase activities (7):
Ma01_g04270, Ma02_g07920, Ma05_g20640, Ma06_g15170, Ma08_g05830, Ma11_g00610, Ma11_g21380

Identifier: 10.4
Parent bin: Redox homeostasis
Child terms with annotated genes: Redox homeostasis > thiol-based redox regulation > thioredoxin reductase activities (7); Redox homeostasis > thiol-based redox regulation > peroxiredoxin activities (11); Redox homeostasis > thiol-based redox regulation > thioredoxin activities (38); Redox homeostasis > thiol-based redox regulation > methionine sulfoxide reductase activities (7)
